Organism: Danio rerio

Inferred computationally, by protein orthology, from the curated human pathway; names of forms and residue numbers follow that pathway's proteins.

Steps:

(1) NPC exports GCK1 from nucleus
Reaction: GCK [nucleoplasm] => GCK [cytosol]
Evidence (PubMed): 10601273

Members (1): gck

Pathway: Regulation of Glucokinase by Glucokinase Regulatory Protein
Reactome R-DRE-170822; GO: regulation of glycolytic process (GO:0006110)

Part of: Glycolysis

Evidence (PubMed): 10601273, 14627435